Organism: Equus caballus

Ligands in cell-cell communication lists:
POSTN: listed by ConnectomeDB2025; inferred from the human pair; PMID 36325910
SPARC: listed by ConnectomeDB2025; inferred from the human pair; PMID 16670288
TGFBI: listed by ConnectomeDB2025; inferred from the human pair; PMID 36325910

Receptor: STAB1